MapMan bin: RNA processing > RNA modification > tRNA maturation > tRNA pseudouridylation > tRNA pseudouridine synthase (TruD)
Species: Glycine max
Database: MapMan bin assignment (MapMan store resource 533)
Identifier: 16.2.4.8.3
Parent bin: RNA processing > RNA modification > tRNA maturation > tRNA pseudouridylation

Genes assigned to this bin (2):
- LOC100780786 (multisubstrate pseudouridine synthase 7)
- LOC100795469 (multisubstrate pseudouridine synthase 7)
